EMBL GEMs Deferrisoma camini S3R1: Citric Acid Cycle
Organism: Deferrisoma camini S3R1
11 reactions and 18 genes.
The model file names no subsystems; reactions are grouped by the subsystem or pathway that their identifiers have in BiGG, VMH, KEGG or MetaCyc, so a group may be only a fragment of its pathway.

1. Oxoglutarate dehydrogenase (dihydrolipoamide S-succinyltransferase), EC 2.3.1.61
   CoA + S Succinyldihydrolipoamide → Succinyl-CoA + Dihydrolipoamide  (cytosol)
   Genes: WP_029733432.1

2. Succinyl-CoA synthetase (ADP-forming), EC 6.2.1.5
   ATP + CoA + Succinate ⇌ ADP + Phosphate + Succinyl-CoA  (cytosol)
   Genes: WP_025322750.1 and WP_025322751.1

3. Fumarase, EC 4.2.1.2
   Fumarate + H2O ⇌ L-Malate  (cytosol)
   Genes: WP_025322549.1 or (WP_025322763.1 and WP_025322764.1)

4. Malate dehydrogenase, EC 1.1.1.37
   L-Malate + NAD+ ⇌ H+ + NADH + Oxaloacetate  (cytosol)
   Genes: WP_025322766.1 or WP_084318950.1

5. Citrate synthase, EC 2.3.3.3
   Acetyl-CoA + H2O + Oxaloacetate → Citrate + CoA + H+  (cytosol)
   Genes: WP_025323516.1 or WP_029734229.1

6. Aconitase, EC 4.2.1.3
   Citrate ⇌ Isocitrate  (cytosol)
   Genes: WP_025324085.1

7. Aconitase (half-reaction B, Isocitrate hydro-lyase), EC 4.2.1.3
   Cis-Aconitate + H2O ⇌ Isocitrate  (cytosol)
   Genes: WP_025324085.1

8. Isocitrate dehydrogenase (NADP), EC 1.1.1.42
   Isocitrate + NADP+ ⇌ 2-Oxoglutarate + CO2 + NADPH  (cytosol)
   Genes: WP_025321876.1 or WP_084319631.1

9. 2-Oxogluterate dehydrogenase, EC 2.3.1.61
   2-Oxoglutarate + CoA + NAD+ → CO2 + NADH + Succinyl-CoA  (cytosol)
   Genes: WP_025321463.1 and WP_025321465.1 and WP_029733432.1

10. Aconitase (half-reaction A, Citrate hydro-lyase), EC 4.2.1.3
   Citrate ⇌ Cis-Aconitate + H2O  (cytosol)
   Genes: WP_025324085.1

11. Succinate dehydrogenase, EC 1.3.5.1
   FADH2 + Fumarate → FAD + Succinate  (cytosol)
   Genes: WP_025321977.1 and WP_025321978.1 and WP_025321979.1

Genes: WP_025324085.1, WP_029733432.1, WP_025321463.1, WP_025321465.1, WP_025323516.1, WP_029734229.1, WP_025322549.1, WP_025322763.1, WP_025322764.1, WP_025321876.1, WP_084319631.1, WP_025322766.1, WP_084318950.1, WP_025321977.1, WP_025321978.1, WP_025321979.1, WP_025322750.1, WP_025322751.1